Homologous recombination - Candidatus Methylacidiphilum fumarolicum
KEGG pathway mfh03440
Organism: Candidatus Methylacidiphilum fumarolicum (Prokaryotes > Bacteria > Verrucomicrobiota > Methylacidiphilum)
Derived from the reference map by orthology, which does not show that the pathway is active here.
Class: Genetic Information Processing > Replication and repair

## Genes
  pnp (MFUM_0251): polynucleotide phosphorylase [K00962; EC 2.7.7.8]
  ruvC (MFUM_0579): crossover junction endodeoxyribonuclease RuvC [K01159; EC 3.1.21.10]
  MFUM_2440: Replicative DNA helicase [K02314; EC 5.6.2.3]
  dnaG (MFUM_1915): DNA primase [K02316; EC 2.7.7.101]
  dnaE (MFUM_1104): DNA polymerase III subunit alpha [K02337; EC 2.7.7.7]
  MFUM_0002: Beta sliding clamp [K02338; EC 2.7.7.7]
  holA (MFUM_1047): DNA polymerase III, delta subunit [K02340; EC 2.7.7.7]
  holB (MFUM_0857): ATPase involved in DNA replication HolB [K02341; EC 2.7.7.7]
  dnaX (MFUM_0821): DNA polymerase III subunit gamma/tau [K02343; EC 2.7.7.7]
  ssb (MFUM_1847): Single-stranded DNA-binding protein [K03111]
  MFUM_1101: DNA topoisomerase III [K03169; EC 5.6.2.1]
  ruvA (MFUM_0580): Holliday junction ATP-dependent DNA helicase RuvA [K03550]
  ruvB (MFUM_0581): Holliday junction branch migration complex subunit RuvB [K03551; EC 5.6.2.4]
  recA (MFUM_1913): DNA recombination\/repair protein RecA [K03553]
  recO (MFUM_2044): DNA repair protein RecO [K03584]
  MFUM_0044: DNA repair protein RecN [K03631]
  MFUM_1599: ATP-dependent DNA helicase RecG (modular protein) [K03655; EC 5.6.2.4]
  MFUM_1632: ATP-dependent DNA helicase RecG [K03655; EC 5.6.2.4]
  uvrD (MFUM_1105): DNA helicase [K03657; EC 5.6.2.4]
  priA (MFUM_0031): Primosomal protein N' [K04066; EC 5.6.2.4]
  recR (MFUM_0819): Recombination protein RecR [K06187]
